Organism: Paraburkholderia largidicola. Proteins placed by automatic annotation (unreviewed entries).

Sub-pathway: D-glycero-alpha-D-manno-heptose 7-phosphate and D-glycero-beta-D-manno-heptose 7-phosphate from sedoheptulose 7-phosphate
Step 1 of 1: D-sedoheptulose-7-phosphate isomerase (EC 5.3.1.28). Genes: gmhA (PPGU16_01260, A0A7I8BF85)
  2 D-sedoheptulose 7-phosphate = D-glycero-alpha-D-manno-heptose 7-phosphate + D-glycero-beta-D-manno-heptose 7-phosphate [RHEA:27489]

Pathway: D-glycero-D-manno-heptose 7-phosphate biosynthesis (carbohydrate biosynthesis) in Paraburkholderia largidicola.
